Organism: Diaporthe ampelina. Proteins placed by automatic annotation (unreviewed entries).

Sub-pathway: (S)-dihydroorotate from bicarbonate
Step 2 of 3: aspartate carbamoyltransferase (EC 2.1.3.2); carbamoyl-phosphate synthase (glutamine-hydrolyzing) (EC 6.3.5.5); carbamoyl-phosphate synthase (ammonia) (EC 6.3.4.16); glutaminase (EC 3.5.1.2). Genes: UCDDA912_g05369 (A0A0G2FJT0)
  carbamoyl phosphate + L-aspartate = N-carbamoyl-L-aspartate + phosphate + H(+) [RHEA:20013]
  hydrogencarbonate + L-glutamine + 2 ATP + H2O = carbamoyl phosphate + L-glutamate + 2 ADP + phosphate + 2 H(+) [RHEA:18633]
  hydrogencarbonate + NH4(+) + 2 ATP = carbamoyl phosphate + 2 ADP + phosphate + 2 H(+) [RHEA:18029]
  L-glutamine + H2O = L-glutamate + NH4(+) [RHEA:15889]

Sub-pathway: UMP from orotate
Step 1 of 2: orotate phosphoribosyltransferase (EC 2.4.2.10). Genes: UCDDA912_g05881 (A0A0G2FJ31)
  orotidine 5'-phosphate + diphosphate = orotate + 5-phospho-alpha-D-ribose 1-diphosphate [RHEA:10380]

Not placed at a step:
Other members. Genes: UCDDA912_g01921 (A0A0G2HTM0), UCDDA912_g07616 (A0A0G2HWS1)

Pathway: UMP biosynthesis via de novo pathway (pyrimidine metabolism) in Diaporthe ampelina.
